D-alanine biosynthesis in Prevotella multiformis DSM 16608

Class: Amino-acid biosynthesis. Proteins placed by automatic annotation (unreviewed entries).

Sub-pathway: D-alanine from L-alanine
Step 1 of 1: alanine racemase (EC 5.1.1.1). Genes: alr (HMPREF9141_2655, F0FAN8)
  L-alanine = D-alanine [RHEA:20249]
